One subsystem of AGORA2 Bacteroides uniformis ERR2230119, a genome-scale metabolic model of Bacteroides uniformis ERR2230119, version 2.01: 11 reactions and 10 genes.

1. 3-methyl-2-oxobutanoate hydroxymethyltransferase, EC 2.1.2.11
   3-methyl-2-oxobutanoate + H2O + 5,10-Methylenetetrahydrofolate → 2-Dehydropantoate + 5,6,7,8-Tetrahydrofolate  (cytosol)
   Genes: ERR2230119.contigs.RAST.CDS.2135

2. 2 dehydropantoate 2 reductase, EC 1.1.1.169
   2-Dehydropantoate + H+ + NADPH ⇌ NADP+ + (R)-Pantoate  (cytosol)
   Genes: ERR2230119.contigs.RAST.CDS.2722 or ERR2230119.contigs.RAST.CDS.1905

3. pantothenate synthase, EC 6.3.2.1
   beta-alanine + ATP + (R)-Pantoate → AMP + H+ + (R)-Pantothenate + Diphosphate  (cytosol)
   Genes: ERR2230119.contigs.RAST.CDS.3763

4. Pantothenate Kinase, EC 2.7.1.33
   ATP + (R)-Pantothenate → D-4-Phosphopantothenate + ADP + H+  (cytosol)
   Genes: ERR2230119.contigs.RAST.CDS.2485 or ERR2230119.contigs.RAST.CDS.2514

5. Phosphopantothenate-Cysteine Ligase, EC 6.3.2.-, 6.3.2.5
   D-4-Phosphopantothenate + ATP + L-cysteine → N-((R)-4-Phosphopantothenoyl)-L-cysteine + AMP + H+ + Diphosphate  (cytosol)
   Genes: ERR2230119.contigs.RAST.CDS.3493

6. Phosphopantothenoylcysteine Decarboxylase, EC 4.1.1.36
   N-((R)-4-Phosphopantothenoyl)-L-cysteine + H+ → CO2 + Pantetheine 4-phosphate  (cytosol)
   Genes: ERR2230119.contigs.RAST.CDS.3493 and ERR2230119.contigs.RAST.CDS.3493

7. Phosphopantetheine Adenylyltransferase (Ec 2.7.7.3)
   ATP + H+ + Pantetheine 4-phosphate → Dephospho-CoA + Diphosphate  (cytosol)
   Genes: ERR2230119.contigs.RAST.CDS.3890

8. Dephospho Coenzyme A Kinase, EC 2.7.1.24
   ATP + Dephospho-CoA → ADP + CoA + H+  (cytosol)
   Genes: ERR2230119.contigs.RAST.CDS.2390

9. (R)-4-Phosphopantothenate:L-Cysteine Ligase Ec:6.3.2.5
   D-4-Phosphopantothenate + CTP + L-cysteine → N-((R)-4-Phosphopantothenoyl)-L-cysteine + CMP + H+ + Diphosphate  (cytosol)
   Genes: ERR2230119.contigs.RAST.CDS.3493

10. acyl-carrier protein synthase, EC 2.7.8.7
   apoprotein + CoA → acyl carrier protein + H+ + adenosine 3,5-bismonophosphate(4-)  (cytosol)

11. [acyl-carrier-protein] phosphodiesterase, EC 3.1.4.14
   acyl carrier protein + H2O → apoprotein + H+ + Pantetheine 4-phosphate  (cytosol)
   Genes: ERR2230119.contigs.RAST.CDS.3168

Subsystem: CoA synthesis